# Fatty acid biosynthesis - Stieleria bergensis SV_7m_r
KEGG pathway sber00061
Organism: Stieleria bergensis SV_7m_r (Prokaryotes > Bacteria > Planctomycetota > Pirellulales)
Projected from a reference pathway through KEGG orthologs, so not all of it need apply to this organism.
Only part of this genome's gene assignments is listed here.
Class: Metabolism > Lipid metabolism

[Reactions]
Acetyl-[acyl-carrier protein] + Malonyl-[acyl-carrier protein] => Acetoacetyl-[acp]. Acetyl-[acyl-carrier protein] + Malonyl-[acyl-carrier protein] <=> Acetoacetyl-[acp] + CO2 + Acyl-carrier protein (R04355, EC 2.3.1.179). Catalysed by 3-oxoacyl-[acyl-carrier-protein] synthase II: fabF_2 (SV7mr_20620), fabF_4 (SV7mr_45410), fabF_5 (SV7mr_45980).
Butyryl-[acp] + Malonyl-[acyl-carrier protein] => 3-Oxohexanoyl-[acp]. Butyryl-[acp] + Malonyl-[acyl-carrier protein] <=> 3-Oxohexanoyl-[acp] + CO2 + Acyl-carrier protein (R04952, EC 2.3.1.179). Catalysed by 3-oxoacyl-[acyl-carrier-protein] synthase II: fabF_2, fabF_4, fabF_5.
Hexanoyl-[acp] + Malonyl-[acyl-carrier protein] => 3-Oxooctanoyl-[acp]. Hexanoyl-[acp] + Malonyl-[acyl-carrier protein] <=> 3-Oxooctanoyl-[acp] + CO2 + Acyl-carrier protein (R04957, EC 2.3.1.179). Catalysed by 3-oxoacyl-[acyl-carrier-protein] synthase II: fabF_2, fabF_4, fabF_5.
Octanoyl-[acp] + Malonyl-[acyl-carrier protein] => 3-Oxodecanoyl-[acp]. Octanoyl-[acp] + Malonyl-[acyl-carrier protein] <=> 3-Oxodecanoyl-[acp] + CO2 + Acyl-carrier protein (R04960, EC 2.3.1.179). Catalysed by 3-oxoacyl-[acyl-carrier-protein] synthase II: fabF_2, fabF_4, fabF_5.
Decanoyl-[acp] + Malonyl-[acyl-carrier protein] => 3-Oxododecanoyl-[acp]. Decanoyl-[acp] + Malonyl-[acyl-carrier protein] <=> 3-Oxododecanoyl-[acp] + CO2 + Acyl-carrier protein (R04963, EC 2.3.1.179). Catalysed by 3-oxoacyl-[acyl-carrier-protein] synthase II: fabF_2, fabF_4, fabF_5.
Dodecanoyl-[acyl-carrier protein] + Malonyl-[acyl-carrier protein] => 3-Oxotetradecanoyl-[acp]. Dodecanoyl-[acyl-carrier protein] + Malonyl-[acyl-carrier protein] <=> 3-Oxotetradecanoyl-[acp] + CO2 + Acyl-carrier protein (R04726, EC 2.3.1.179). Catalysed by 3-oxoacyl-[acyl-carrier-protein] synthase II: fabF_2, fabF_4, fabF_5.
Tetradecanoyl-[acp] + Malonyl-[acyl-carrier protein] => 3-Oxohexadecanoyl-[acp]. Tetradecanoyl-[acp] + Malonyl-[acyl-carrier protein] <=> 3-Oxohexadecanoyl-[acp] + CO2 + Acyl-carrier protein (R04968, EC 2.3.1.179). Catalysed by 3-oxoacyl-[acyl-carrier-protein] synthase II: fabF_2, fabF_4, fabF_5.
Acyl-[acyl-carrier protein] + Malonyl-[acyl-carrier protein] => 3-Oxoacyl-[acyl-carrier protein]. Acyl-[acyl-carrier protein] + Malonyl-[acyl-carrier protein] <=> 3-Oxoacyl-[acyl-carrier protein] + CO2 + Acyl-carrier protein (R02768, EC 2.3.1.179). Catalysed by 3-oxoacyl-[acyl-carrier-protein] synthase II: fabF_2, fabF_4, fabF_5.
Hexadecanoyl-[acp] + Malonyl-[acyl-carrier protein] => 3-Oxostearoyl-[acp]. Hexadecanoyl-[acp] + Malonyl-[acyl-carrier protein] <=> 3-Oxostearoyl-[acp] + Acyl-carrier protein + CO2 (R07762, EC 2.3.1.179). Catalysed by 3-oxoacyl-[acyl-carrier-protein] synthase II: fabF_2, fabF_4, fabF_5.
